tRNA modification in Christiangramia forsetii KT0803

Genome GCF_000060345.1 (Bacteroidota); 35 of 67 orthologous groups present.

- DusA, tRNA-dihydrouridine synthase (COG0042; EC 1.3.1.91): GFO_RS15720 (WP_011711175.1, 330 aa)
- MiaA, tRNA A37 N6-isopentenylltransferase MiaA (COG0324; EC 2.5.1.75): GFO_RS03145 (WP_011708575.1, 302 aa)
- MiaB, tRNA A37 methylthiotransferase MiaB (COG0621; EC 2.8.4.3): GFO_RS05005 (WP_011708959.1, 448 aa), GFO_RS10540 (WP_011710106.1, 450 aa), GFO_RS16935 (WP_011711429.1, 481 aa)
- MiaE, tRNA isopentenyl-2-thiomethyl-A37 hydroxylase MiaE (COG4445): GFO_RS08600 (WP_011709709.1, 193 aa)
- TsaB, tRNA A37 threonylcarbamoyladenosine modification protein TsaB (COG1214): GFO_RS00980 (WP_011708128.1, 219 aa)
- TsaC, tRNA A37 threonylcarbamoyladenosine synthetase subunit TsaC/SUA5/YrdC (COG0009; EC 2.7.7.87): GFO_RS10745 (WP_011710150.1, 189 aa), GFO_RS10930 (WP_011710189.1, 206 aa)
- TsaD, tRNA A37 threonylcarbamoyltransferase TsaD (COG0533; EC 2.3.1.234): GFO_RS07725 (WP_011709526.1, 340 aa)
- TsaE, tRNA A37 threonylcarbamoyladenosine biosynthesis protein TsaE (COG0802): GFO_RS08345 (WP_011709657.1, 134 aa)
- TcdA, tRNA A37 threonylcarbamoyladenosine dehydratase (COG1179): GFO_RS07475 (WP_011709473.1, 391 aa)
- TrmB, tRNA G46 N7-methylase TrmB (COG0220; EC 2.1.1.33): GFO_RS00595 (WP_011708047.1, 224 aa)
- TrmD, tRNA G37 N-methylase TrmD (COG0336; EC 2.1.1.228): GFO_RS02950 (WP_011708535.1, 226 aa)
- MnmA, tRNA U34 2-thiouridine synthase MnmA/TrmU, contains the PP-loop ATPase domain (COG0482; EC 2.8.1.13): GFO_RS10460 (WP_262489193.1, 403 aa)
- MnmC, tRNA U34 5-methylaminomethyl-2-thiouridine-forming methyltransferase MnmC (COG4121; EC 2.1.1.61): GFO_RS02375 (WP_011708422.1, 224 aa)
- MnmE, tRNA U34 5-carboxymethylaminomethyl modifying GTPase MnmE/TrmE (COG0486): GFO_RS09000 (WP_011709788.1, 474 aa)
- MnmG, tRNA U34 5-carboxymethylaminomethyl modifying enzyme MnmG/GidA (COG0445): GFO_RS15560 (WP_011711143.1, 623 aa)
- PcnB, tRNA nucleotidyltransferase/poly(A) polymerase (COG0617; EC 2.7.7.72): GFO_RS10750 (WP_011710151.1, 477 aa)
- QueA, S-adenosylmethionine:tRNA-ribosyltransferase-isomerase (queuine synthetase) (COG0809; EC 2.4.99.17): GFO_RS01685 (WP_041250204.1, 349 aa)
- QueD, 6-pyruvoyl-tetrahydropterin synthase (COG0720; EC 4.1.2.50): GFO_RS11135 (WP_011710229.1, 136 aa), GFO_RS15865 (WP_011711205.1, 150 aa)
- QueE, 7-carboxy-7-deazaguanine synthase NrdG/QueE (COG0602; EC:4.3.99.3): GFO_RS12965 (WP_011710609.1, 210 aa)
- QueG, Epoxyqueuosine reductase QueG (queuosine biosynthesis) (COG1600; EC 1.17.99.6): GFO_RS00855 (WP_011708102.1, 307 aa)
- SpoU, tRNA G18 (ribose-2'-O)-methylase SpoU (COG0566; EC 2.1.1.34): GFO_RS01200 (WP_011708174.1, 178 aa), GFO_RS01845 (WP_011708309.1, 246 aa), GFO_RS03700 (WP_011708693.1, 273 aa), GFO_RS05155 (WP_011708989.1, 217 aa), GFO_RS07740 (WP_011709529.1, 174 aa), GFO_RS13445 (WP_011710707.1, 245 aa), GFO_RS14115 (WP_011710842.1, 154 aa)
- TadA, tRNA(Arg) A34 adenosine deaminase TadA (COG0590; EC 3.5.4.33): GFO_RS07505 (WP_011709481.1, 149 aa), GFO_RS16375 (WP_011711309.1, 149 aa)
- RluF, tRNA(Tyr)-35 pseudouridylate synthase RluF (COG1187): GFO_RS09180 (WP_011709826.1, 194 aa), GFO_RS13150 (WP_011710647.1, 266 aa), GFO_RS17115 (WP_011711466.1, 295 aa)
- Tgt, Queuine/archaeosine tRNA-ribosyltransferase (COG0343; EC 2.4.2.29): GFO_RS02835 (WP_011708516.1, 376 aa)
- TilS, tRNA(Ile)-lysidine synthase TilS/MesJ or tRNA-C32 2-thiocytidine synthase TtcA (COG0037; EC 6.3.4.19;EC 2.8.1.-): GFO_RS10130 (WP_011710021.1, 437 aa)
- Trm4, tRNA-C34 or C48 C5-methylase Trm4/Trm9 (COG0144; EC:2.1.1.229;EC 2.1.1.-): GFO_RS04940 (WP_011708945.1, 403 aa)
- TrmA, tRNA/tmRNA/rRNA uracil-C5-methylase, TrmA/RlmC/RlmD family (COG2265; EC 2.1.1.35;EC 2.1.1.189;EC 2.1.1.190): GFO_RS08860 (WP_011709765.1, 469 aa)
- CmoB, tRNA-U34 carboxymethyltransferase CmoB (COG0500; EC 2.5.1.-): GFO_RS05910 (WP_011709158.1, 201 aa), GFO_RS12160 (WP_229664726.1, 205 aa)
- CmoM, tRNA-U34 5-carboxymethoxyuridine methylase CmoM (COG2227; EC:2.1.1.-): GFO_RS02575 (WP_011708464.1, 295 aa), GFO_RS02750 (WP_011708499.1, 267 aa), GFO_RS03630 (WP_011708678.1, 208 aa), GFO_RS07560 (WP_011709492.1, 238 aa), GFO_RS11340 (WP_011710267.1, 191 aa), GFO_RS14635 (WP_011710956.1, 207 aa), GFO_RS15555 (WP_011711142.1, 289 aa)
- TapT, tRNA-U47 aminocarboxypropyltransferase TapT (COG1187; EC:2.5.1.25): GFO_RS09180 (WP_011709826.1, 194 aa), GFO_RS13150 (WP_011710647.1, 266 aa), GFO_RS17115 (WP_011711466.1, 295 aa)
- TrmN6, tRNA1(Val) A37 N6-methylase TrmN6 (COG4123; EC 2.1.1.223): GFO_RS00650 (WP_011708059.1, 240 aa)
- TrmR, tRNA 5-hydroxyU34 O-methylase TrmR/YrrM (COG4122; EC 2.1.1.-): GFO_RS02540 (WP_011708457.1, 280 aa), GFO_RS12815 (WP_011710580.1, 213 aa)
- Trm14, tRNA-G6 N2-methylase Trm14 (COG0116; EC 2.1.1.256): GFO_RS08875 (WP_148264609.1, 387 aa)
- TruA, tRNA-U38,U39,U40 pseudouridine synthase TruA (COG0101; EC 5.4.99.12): GFO_RS02035 (WP_041249974.1, 248 aa), GFO_RS08190 (WP_011709626.1, 262 aa)
- TruB, tRNA-U55 pseudouridine synthase TruB (COG0130; EC 5.4.99.25): GFO_RS14320 (WP_041250151.1, 238 aa)
Not found in this genome: Bud32 (COG3642), Pcc1 (COG2892), Trm11 (COG1041), QueC (COG0603), QueFC (COG0780), CCA1 (COG1746), Cgi121 (COG1617), Gcd14 (COG2519), Pus10 (COG1258), SEN2 (COG1676), SelU (COG2603), Tan1 (COG1818), Thg1 (COG4021), TiaS (COG1571), TmcA (COG1444), TmcAL (COG1323), Trl1 (COG5324), Trm5 (COG2520), Trm7 (COG0293), TrmFO (COG1206), TrmJ (COG0565), Dcm (COG0270), TrmK (COG2384), TrmL (COG0219), TrmO (COG1720), TrmY (COG1901), Trm1 (COG1867), Trm10 (COG2419), TruD (COG0585), Tyw1 (COG0731), Tyw3 (COG1590),  (COG2117)
